A KEGG organism pathway
Organism: Pelobacter propionicus (Prokaryotes > Bacteria > Thermodesulfobacteriota > Pelobacter)
Derived from the reference map by orthology, which does not show that the pathway is active here.

Reaction sequence 1:
1) D-Glucose 1-phosphate => dTDP-glucose. dTTP + D-Glucose 1-phosphate <=> Diphosphate + dTDP-glucose (R02328, EC 2.7.7.24). Catalysed by glucose-1-phosphate thymidylyltransferase: Ppro_2548.
2) dTDP-glucose => dTDP-4-oxo-6-deoxy-D-glucose. dTDP-glucose <=> dTDP-4-oxo-6-deoxy-D-glucose + H2O (R06513, EC 4.2.1.46). Catalysed by dTDP-glucose 4,6-dehydratase: Ppro_2098.
3) dTDP-4-oxo-6-deoxy-D-glucose <=> dTDP-4-dehydro-beta-L-rhamnose (R06514, EC 5.1.3.13). Catalysed by dTDP-4-dehydrorhamnose 3,5-epimerase: Ppro_2118, Ppro_3347.
4) dTDP-4-dehydro-beta-L-rhamnose => dTDP-L-rhamnose. dTDP-L-rhamnose + NADP+ <=> dTDP-4-dehydro-beta-L-rhamnose + NADPH + H+ (R02777, EC 1.1.1.133). Catalysed by dTDP-4-dehydrorhamnose reductase: Ppro_2097.

The pathway described above: Polyketide sugar unit biosynthesis - Pelobacter propionicus
KEGG pathway ppd00523
Class: Metabolism > Metabolism of terpenoids and polyketides

Modules complete in this genome:
dTDP-L-Rha biosynthesis, Glc-1P => dTDP-L-Rha (M00793)
